Phenylpropanoid biosynthesis in Rickettsia peacockii (strain Rustic)
Subsystem of Path2Models BMID000000141691, a genome-scale metabolic model of Rickettsia peacockii (strain Rustic). It holds 1 reaction and 1 gene.
The model assigns no subsystems; reactions are grouped by the KEGG pathway of their KEGG reaction, so a group may be only a fragment of its pathway. Arrows are two-way because the pipeline did not curate directions.

reaction | equation | compartment | EC | gene rule | PMID
beta-D-Glucosyl-2-coumarinate glucohydrolase | H2O + cis-beta-D-glucosyl-2-hydroxycinnamate <=> cis-2-coumarate + D-glucopyranose | intracellular | 3.2.1.21 | RPR_01325 | -